Pathway: Valine, leucine and isoleucine degradation - Desulfoglaeba alkanexedens
KEGG pathway dax00280
Organism: Desulfoglaeba alkanexedens (Prokaryotes > Bacteria > Thermodesulfobacteriota > Desulfoglaeba)
Projected from a reference pathway through KEGG orthologs, so not all of it need apply to this organism.
Class: Metabolism > Amino acid metabolism

Leucine degradation, leucine => acetoacetate + acetyl-CoA (module M00036, partly present):
(1) L-Leucine <=> 4-Methyl-2-oxopentanoate. L-Leucine + 2-Oxoglutarate <=> 4-Methyl-2-oxopentanoate + L-Glutamate (R01090, EC 2.6.1.42). Catalysed by branched-chain amino acid aminotransferase: FDQ92_09855, FDQ92_12185.
(2) 4-Methyl-2-oxopentanoate + Enzyme N6-(lipoyl)lysine => [Dihydrolipoyllysine-residue (2-methylpropanoyl)transferase] S-(3-methylbutanoyl)dihydrolipoyllysine. Reaction R07601 then R07602. No gene is listed for this step.
(3) [Dihydrolipoyllysine-residue (2-methylpropanoyl)transferase] S-(3-methylbutanoyl)dihydrolipoyllysine => 3-Methylbutanoyl-CoA + Enzyme N6-(dihydrolipoyl)lysine. Reaction R04097. No gene is listed for this step.
(4) Enzyme N6-(dihydrolipoyl)lysine => Enzyme N6-(lipoyl)lysine. Enzyme N6-(dihydrolipoyl)lysine + NAD+ <=> Enzyme N6-(lipoyl)lysine + NADH + H+ (R07618, EC 1.8.1.4). Catalysed by dihydrolipoyl dehydrogenase: lpdA (FDQ92_05610).
(5) From the product of step 3: 3-Methylbutanoyl-CoA => 3-Methylcrotonyl-CoA. 3-Methylbutanoyl-CoA + FAD <=> 3-Methylcrotonyl-CoA + FADH2 (R04095, EC 1.3.8.4, 1.3.8.7). Catalysed by acyl-CoA dehydrogenase: FDQ92_13290; isovaleryl-CoA dehydrogenase: FDQ92_06590, FDQ92_12495.
(6) 3-Methylcrotonyl-CoA => 3-Methylglutaconyl-CoA. ATP + 3-Methylcrotonyl-CoA + HCO3- <=> ADP + Orthophosphate + 3-Methylglutaconyl-CoA (R04138, EC 6.4.1.4). Catalysed by 3-methylcrotonyl-CoA carboxylase beta subunit: FDQ92_06600, FDQ92_12455.
(7) 3-Methylglutaconyl-CoA <=> (S)-3-Hydroxy-3-methylglutaryl-CoA. Reaction R02085. No gene is listed for this step.
(8) (S)-3-Hydroxy-3-methylglutaryl-CoA => Acetoacetate. (S)-3-Hydroxy-3-methylglutaryl-CoA <=> Acetyl-CoA + Acetoacetate (R01360, EC 4.1.3.4). Catalysed by hydroxymethylglutaryl-CoA lyase: FDQ92_14855, FDQ92_06605, FDQ92_12445.

Propanoyl-CoA metabolism, propanoyl-CoA => succinyl-CoA (module M00741, partly present):
(1) Propanoyl-CoA => (S)-Methylmalonyl-CoA. Reaction R01859. No gene is listed for this step.
(2) (S)-Methylmalonyl-CoA <=> (R)-Methylmalonyl-CoA. (R)-Methylmalonyl-CoA <=> (S)-Methylmalonyl-CoA (R02765, EC 5.1.99.1). Catalysed by methylmalonyl-CoA/ethylmalonyl-CoA epimerase: mce (FDQ92_03490).
(3) (R)-Methylmalonyl-CoA <=> Succinyl-CoA (R00833, EC 5.4.99.2). Catalysed by methylmalonyl-CoA mutase, N-terminal domain: FDQ92_09115, FDQ92_06635, FDQ92_03475, FDQ92_13100; methylmalonyl-CoA mutase, C-terminal domain: FDQ92_09105, FDQ92_06630, FDQ92_03480, FDQ92_12550, FDQ92_13125.

Further reactions:
  (S)-2-Methylbutanoyl-CoA => 2-Methylbut-2-enoyl-CoA. (S)-2-Methylbutanoyl-CoA + Acceptor <=> 2-Methylbut-2-enoyl-CoA + Reduced acceptor (R03172, EC 1.3.8.7). Catalysed by acyl-CoA dehydrogenase: FDQ92_13290.
  2-Methylbut-2-enoyl-CoA => (2S,3S)-3-Hydroxy-2-methylbutanoyl-CoA. (2S,3S)-3-Hydroxy-2-methylbutanoyl-CoA <=> 2-Methylbut-2-enoyl-CoA + H2O (R04204, EC 4.2.1.17). Catalysed by 3-hydroxyacyl-CoA dehydrogenase / enoyl-CoA hydratase / 3-hydroxybutyryl-CoA epimerase: FDQ92_13120.
  (2S,3S)-3-Hydroxy-2-methylbutanoyl-CoA <=> 2-Methylacetoacetyl-CoA. (2S,3S)-3-Hydroxy-2-methylbutanoyl-CoA + NAD+ <=> 2-Methylacetoacetyl-CoA + NADH + H+ (R04203, EC 1.1.1.35). Catalysed by 3-hydroxyacyl-CoA dehydrogenase / enoyl-CoA hydratase / 3-hydroxybutyryl-CoA epimerase: FDQ92_13120.
  Acetyl-CoA <=> Acetoacetyl-CoA. 2 Acetyl-CoA <=> CoA + Acetoacetyl-CoA (R00238, EC 2.3.1.9). Catalysed by acetyl-CoA C-acetyltransferase: FDQ92_13940, FDQ92_01695, FDQ92_14860, FDQ92_11340, FDQ92_12280, FDQ92_12470, FDQ92_12475, FDQ92_13115.
  Acetyl-CoA + Acetoacetyl-CoA => (S)-3-Hydroxy-3-methylglutaryl-CoA. (S)-3-Hydroxy-3-methylglutaryl-CoA + CoA <=> Acetyl-CoA + H2O + Acetoacetyl-CoA (R01978, EC 2.3.3.10). Catalysed by hydroxymethylglutaryl-CoA synthase: FDQ92_13935.
  2-Methylpropanoyl-CoA => 2-Methylprop-2-enoyl-CoA. 2-Methylpropanoyl-CoA + Acceptor <=> 2-Methylprop-2-enoyl-CoA + Reduced acceptor (R02661, EC 1.3.8.7). Catalysed by acyl-CoA dehydrogenase: FDQ92_13290.
  2-Methylprop-2-enoyl-CoA => (S)-3-Hydroxyisobutyryl-CoA. 2-Methylprop-2-enoyl-CoA + H2O <=> (S)-3-Hydroxyisobutyryl-CoA (R04224, EC 4.2.1.17). Catalysed by 3-hydroxyacyl-CoA dehydrogenase / enoyl-CoA hydratase / 3-hydroxybutyryl-CoA epimerase: FDQ92_13120.
  3-Methylcrotonyl-CoA <=> 3-Hydroxyisovaleryl-CoA. 3-Hydroxyisovaleryl-CoA <=> 3-Methylcrotonyl-CoA + H2O (R04137, EC 4.2.1.17). Catalysed by 3-hydroxyacyl-CoA dehydrogenase / enoyl-CoA hydratase / 3-hydroxybutyryl-CoA epimerase: FDQ92_13120.
  Acetoacetate => Acetoacetyl-CoA. ATP + Acetoacetate + CoA <=> AMP + Diphosphate + Acetoacetyl-CoA (R01357, EC 6.2.1.16). Catalysed by acetoacetyl-CoA synthetase: FDQ92_04870.
  L-Valine <=> 3-Methyl-2-oxobutanoic acid. L-Valine + 2-Oxoglutarate <=> 3-Methyl-2-oxobutanoic acid + L-Glutamate (R01214, EC 2.6.1.42). Catalysed by branched-chain amino acid aminotransferase: FDQ92_09855, FDQ92_12185.
  L-Isoleucine <=> (S)-3-Methyl-2-oxopentanoic acid. L-Isoleucine + 2-Oxoglutarate <=> (S)-3-Methyl-2-oxopentanoic acid + L-Glutamate (R02199, EC 2.6.1.42). Catalysed by branched-chain amino acid aminotransferase: FDQ92_09855, FDQ92_12185.
